# Protein translocation > peroxisome > importomer translocation system > receptor export system > Pex1-Pex6 subcomplex

Organism: Beta vulgaris
Source: MapMan bin assignment (PLAZA 5.0)

Protein translocation > peroxisome > importomer translocation system > receptor export system > Pex1-Pex6 subcomplex > component Pex1 (1):
EL10Ac2g02462

Protein translocation > peroxisome > importomer translocation system > receptor export system > Pex1-Pex6 subcomplex > component Pex6 (1):
EL10Ac8g20415

Identifier: 23.4.1.5.1
Parent bin: Protein translocation > peroxisome > importomer translocation system > receptor export system
Child terms with annotated genes: Protein translocation > peroxisome > importomer translocation system > receptor export system > Pex1-Pex6 subcomplex > component Pex1 (1); Protein translocation > peroxisome > importomer translocation system > receptor export system > Pex1-Pex6 subcomplex > component Pex6 (1)
